Teichoic acid biosynthesis in Bacillus gobiensis

Class: Cell wall biogenesis. Proteins placed by automatic annotation (unreviewed entries).

Member: N-acetylglucosaminyldiphosphoundecaprenol N-acetyl-beta-D-mannosaminyltransferase (EC 2.4.1.187). Genes: AM592_13795 (A0A0M4FSK6)
  UDP-N-acetyl-alpha-D-mannosamine + N-acetyl-alpha-D-glucosaminyl-di-trans,octa-cis-undecaprenyl diphosphate = N-acetyl-beta-D-mannosaminyl-(1->4)-N-acetyl-alpha-D-glucosaminyl di-trans,octa-cis-undecaprenyl diphosphate + UDP + H(+) [RHEA:16053]
